One subsystem of AGORA2 Dialister invisus DSM 15470, a genome-scale metabolic model of Dialister invisus DSM 15470, version 2.01: 11 reactions and 10 genes.

1. dCTP aminohydrolase (dUMP-forming)
   dCTP + 2 H2O -> dUMP + Ammonium + Diphosphate  (cytosol)
   Genes: g.2571.peg.1702

2. 5-Nucleotidase (dUMP), EC 3.1.3.5, 3.1.3.89
   dUMP + H2O -> Deoxyuridine + phosphate  (cytosol)
   Genes: g.2571.peg.831 or g.2571.peg.1424

3. NAD dependent dihydoorotic acid dehydrogenase
   (S)-dihydroorotate + NAD+ -> H+ + NADH + Orotate  (cytosol)
   Genes: 592028.3.19_10.peg or 592028.3.20_11.peg

4. DUTP Diphosphatase, EC 3.6.1.-, 3.6.1.23, 3.6.1.9
   dUTP + H2O -> dUMP + H+ + Diphosphate  (cytosol)
   Genes: g.2571.peg.1842 or g.2571.peg.1280

5. 5-Nucleotidase (UMP), EC 3.1.3.5
   H2O + UMP -> phosphate + Uridine  (cytosol)
   Genes: g.2571.peg.831

6. Pyrimidine-Nucleoside Phosphorylase (Uracil), EC 2.4.2.2, 2.4.2.3
   phosphate + Uridine <-> alpha-D-Ribose 1-phosphate + uracil  (cytosol)
   Genes: g.2571.peg.716 or g.2571.peg.937

7. 5-Nucleotidase (dCMP), EC 3.1.3.5, 3.1.3.89
   dCMP + H2O -> Deoxycytidine + phosphate  (cytosol)
   Genes: g.2571.peg.831

8. Deoxycytidine Deaminase, EC 3.5.4.5
   Deoxycytidine + H2O + H+ -> Deoxyuridine + Ammonium  (cytosol)
   Genes: g.2571.peg.1702 or g.2571.peg.1904

9. 5-Nucleotidase (CMP), EC 3.1.3.5, 3.1.3.91
   CMP + H2O -> Cytidine + phosphate  (cytosol)
   Genes: g.2571.peg.831

10. Cytidine Deaminase, EC 3.5.4.5
   Cytidine + H2O + H+ -> Ammonium + Uridine  (cytosol)
   Genes: g.2571.peg.1702 or g.2571.peg.1904

11. 5-Nucleotidase (dTMP), EC 3.1.3.35, 3.1.3.5, 3.1.3.89
   dTMP + H2O -> phosphate + Thymidine  (cytosol)
   Genes: g.2571.peg.831

Subsystem: Pyrimidine catabolism